Organism: Sphingobium wenxiniae. Proteins placed by automatic annotation (unreviewed entries).

Sub-pathway: L-glutamate and succinate from L-arginine
Step 2 of 5: N-succinylarginine dihydrolase (EC 3.5.3.23). Genes: astB (ATN00_12880, A0A0S3F050), astB (IQ35_00196, A0A562KQ85)
  N(2)-succinyl-L-arginine + 2 H2O + 2 H(+) = N(2)-succinyl-L-ornithine + 2 NH4(+) + CO2 [RHEA:19533]

Pathway: L-arginine degradation via AST pathway (amino-acid degradation) in Sphingobium wenxiniae.
